Organism: Rattus norvegicus (translated from human by orthology)

Regulation collected from pathway and interaction resources:
1. A0A0G2JSI8 regulates transcription of [this gene product] [HTRIdb; PMID 20610535]
2. Foxp3 regulates transcription of [this gene product] [HTRIdb; PMID 20554955]
3. Binding partners, no direction known: Ctnnb1 [Cui2007, Wang]

Target: Tshz1
Identifier: F1LW29